Porphyrin metabolism - Aminobacterium colombiense
KEGG pathway aco00860
Organism: Aminobacterium colombiense (Prokaryotes > Bacteria > Synergistota > Aminobacterium)
Derived from the reference map by orthology, which does not show that the pathway is active here.
Class: Metabolism > Metabolism of cofactors and vitamins

## Reactions
* Uroporphyrinogen III => Coproporphyrinogen III. Uroporphyrinogen III <=> Coproporphyrinogen III + 4 CO2 (R03197, EC 4.1.1.37). Catalysed by uroporphyrinogen decarboxylase: Amico_1653, Amico_0456.
* Cob(II)yrinate a,c diamide => Adenosyl cobyrinate a,c diamide. 2 ATP + 2 Cob(II)yrinate a,c diamide + [Reduced NADPH---hemoprotein reductase] <=> 2 Triphosphate + 2 Adenosyl cobyrinate a,c diamide + [Oxidized NADPH---hemoprotein reductase] (R12184, EC 2.5.1.17). Catalysed by cob(I)alamin adenosyltransferase: Amico_0438; cob(I)alamin adenosyltransferase: Amico_1045.
* Cob(I)yrinate a,c diamide => Adenosyl cobyrinate a,c diamide. Cob(I)yrinate a,c diamide + ATP <=> Adenosyl cobyrinate a,c diamide + Triphosphate (R05220, EC 2.5.1.17). Catalysed by cob(I)alamin adenosyltransferase: Amico_0438; cob(I)alamin adenosyltransferase: Amico_1045.
* Uroporphyrinogen I => Coproporphyrinogen I. Uroporphyrinogen I <=> Coproporphyrinogen I + 4 CO2 (R04972, EC 4.1.1.37). Catalysed by uroporphyrinogen decarboxylase: Amico_1653, Amico_0456.
* Cob(I)alamin => Cobamide coenzyme. ATP + Cob(I)alamin <=> Triphosphate + Cobamide coenzyme (R01492, EC 2.5.1.17). Catalysed by cob(I)alamin adenosyltransferase: Amico_0438; cob(I)alamin adenosyltransferase: Amico_1045.
* Cobinamide => Adenosyl cobinamide. ATP + Cobinamide <=> Triphosphate + Adenosyl cobinamide (R07268, EC 2.5.1.17). Catalysed by cob(I)alamin adenosyltransferase: Amico_0438; cob(I)alamin adenosyltransferase: Amico_1045.
